D-ribose degradation in Amycolatopsis rifamycinica

Class: Carbohydrate metabolism. Proteins placed by automatic annotation (unreviewed entries).

Sub-pathway: D-ribose 5-phosphate from beta-D-ribopyranose
Step 2 of 2: ribokinase (EC 2.7.1.15). Genes: rbsK (DV20_33865, A0A066U0Q1)
  D-ribose + ATP = D-ribose 5-phosphate + ADP + H(+) [RHEA:13697]
